Purine metabolism - Drosophila mojavensis
KEGG pathway dmo00230
Organism: Drosophila mojavensis (Eukaryotes > Animals > Insects > Diptera)
Projected from a reference pathway through KEGG orthologs, so not all of it need apply to this organism.
Class: Metabolism > Nucleotide metabolism

## De novo purine biosynthesis, PRPP + glutamine => IMP (module M00048, complete in this genome)
Step 1: 5-Phospho-alpha-D-ribose 1-diphosphate + L-Glutamine => 5-Phosphoribosylamine. 5-Phosphoribosylamine + Diphosphate + L-Glutamate <=> L-Glutamine + 5-Phospho-alpha-D-ribose 1-diphosphate + H2O (R01072, EC 2.4.2.14). Catalysed by amidophosphoribosyltransferase: Dmoj_GI12370.
Step 2: 5-Phosphoribosylamine => 5'-Phosphoribosylglycinamide. ATP + 5-Phosphoribosylamine + Glycine <=> ADP + Orthophosphate + 5'-Phosphoribosylglycinamide (R04144, EC 6.3.4.13). Catalysed by phosphoribosylamine--glycine ligase / phosphoribosylglycinamide formyltransferase / phosphoribosylformylglycinamidine cyclo-ligase: Dmoj_GI11847.
Step 3: 5'-Phosphoribosylglycinamide => 5'-Phosphoribosyl-N-formylglycinamide. 10-Formyltetrahydrofolate + 5'-Phosphoribosylglycinamide <=> Tetrahydrofolate + 5'-Phosphoribosyl-N-formylglycinamide (R04325, EC 2.1.2.2). Catalysed by phosphoribosylamine--glycine ligase / phosphoribosylglycinamide formyltransferase / phosphoribosylformylglycinamidine cyclo-ligase: Dmoj_GI11847.
Step 4: 5'-Phosphoribosyl-N-formylglycinamide => 2-(Formamido)-N1-(5'-phosphoribosyl)acetamidine. Reaction R04463. No gene is listed for this step.
Step 5: 2-(Formamido)-N1-(5'-phosphoribosyl)acetamidine => Aminoimidazole ribotide. ATP + 2-(Formamido)-N1-(5'-phosphoribosyl)acetamidine <=> ADP + Orthophosphate + Aminoimidazole ribotide (R04208, EC 6.3.3.1). Catalysed by phosphoribosylamine--glycine ligase / phosphoribosylglycinamide formyltransferase / phosphoribosylformylglycinamidine cyclo-ligase: Dmoj_GI11847.
Step 6: Aminoimidazole ribotide => 5-Carboxyamino-1-(5-phospho-D-ribosyl)imidazole. Reaction R07404. No gene is listed for this step.
Step 7: 5-Carboxyamino-1-(5-phospho-D-ribosyl)imidazole <=> 1-(5-Phospho-D-ribosyl)-5-amino-4-imidazolecarboxylate. Reaction R07405. No gene is listed for this step.
* Alternative to steps 6-7: Aminoimidazole ribotide <=> 1-(5-Phospho-D-ribosyl)-5-amino-4-imidazolecarboxylate. 1-(5-Phospho-D-ribosyl)-5-amino-4-imidazolecarboxylate <=> Aminoimidazole ribotide + CO2 (R04209, EC 4.1.1.21). Catalysed by phosphoribosylaminoimidazole carboxylase / phosphoribosylaminoimidazole-succinocarboxamide synthase: Dmoj_GI14693.
Step 8: 1-(5-Phospho-D-ribosyl)-5-amino-4-imidazolecarboxylate <=> 1-(5'-Phosphoribosyl)-5-amino-4-(N-succinocarboxamide)-imidazole. ATP + 1-(5-Phospho-D-ribosyl)-5-amino-4-imidazolecarboxylate + L-Aspartate <=> ADP + Orthophosphate + 1-(5'-Phosphoribosyl)-5-amino-4-(N-succinocarboxamide)-imidazole (R04591, EC 6.3.2.6). Catalysed by phosphoribosylaminoimidazole carboxylase / phosphoribosylaminoimidazole-succinocarboxamide synthase: Dmoj_GI14693.
Step 9: 1-(5'-Phosphoribosyl)-5-amino-4-(N-succinocarboxamide)-imidazole <=> 1-(5'-Phosphoribosyl)-5-amino-4-imidazolecarboxamide. 1-(5'-Phosphoribosyl)-5-amino-4-(N-succinocarboxamide)-imidazole <=> Fumarate + 1-(5'-Phosphoribosyl)-5-amino-4-imidazolecarboxamide (R04559, EC 4.3.2.2). Catalysed by adenylosuccinate lyase: Dmoj_GI13754.
Step 10: 1-(5'-Phosphoribosyl)-5-amino-4-imidazolecarboxamide => 1-(5'-Phosphoribosyl)-5-formamido-4-imidazolecarboxamide. 10-Formyltetrahydrofolate + 1-(5'-Phosphoribosyl)-5-amino-4-imidazolecarboxamide <=> Tetrahydrofolate + 1-(5'-Phosphoribosyl)-5-formamido-4-imidazolecarboxamide (R04560, EC 2.1.2.3). Catalysed by phosphoribosylaminoimidazolecarboxamide formyltransferase / IMP cyclohydrolase: Dmoj_GI24428.
Step 11: 1-(5'-Phosphoribosyl)-5-formamido-4-imidazolecarboxamide <=> IMP. IMP + H2O <=> 1-(5'-Phosphoribosyl)-5-formamido-4-imidazolecarboxamide (R01127, EC 3.5.4.10). Catalysed by phosphoribosylaminoimidazolecarboxamide formyltransferase / IMP cyclohydrolase: Dmoj_GI24428.

## Guanine ribonucleotide degradation, GMP => Urate (module M00959, complete in this genome)
Step 1: GMP => Guanosine. GMP + H2O <=> Guanosine + Orthophosphate (R01227, EC 3.1.3.5). Catalysed by 5'-nucleotidase: Dmoj_GI15598, Dmoj_GI19339; 5'-nucleotidase: Dmoj_GI18582, Dmoj_GI18584, Dmoj_GI18585.
Step 2: Guanosine <=> Guanine. Guanosine + Orthophosphate <=> Guanine + alpha-D-Ribose 1-phosphate (R02147, EC 2.4.2.1). Catalysed by purine-nucleoside phosphorylase: Dmoj_GI12534.
Step 3: Guanine => Xanthine. Guanine + H2O <=> Xanthine + Ammonia (R01676, EC 3.5.4.3). Catalysed by guanine deaminase: Dmoj_GI24746.
Step 4: Xanthine => Urate. Xanthine + NAD+ + H2O <=> Urate + NADH + H+ (R02103, EC 1.17.1.4). Catalysed by xanthine dehydrogenase/oxidase: Dmoj_GI10152, Dmoj_GI22594, Dmoj_Xdh (Dmoj_GI23360). Alternatively: Xanthine + H2O + Oxygen <=> Urate + Hydrogen peroxide (R02107, EC 1.17.3.2). Catalysed by xanthine dehydrogenase/oxidase: Dmoj_GI10152, Dmoj_GI22594, Dmoj_Xdh.

## Further reactions
* IMP => Inosine. IMP + H2O <=> Inosine + Orthophosphate (R01126, EC 3.1.3.5). Catalysed by 5'-nucleotidase: Dmoj_GI15598, Dmoj_GI19339; 5'-nucleotidase: Dmoj_GI18582, Dmoj_GI18584, Dmoj_GI18585.
* AMP => Adenosine. AMP + H2O <=> Adenosine + Orthophosphate (R00183, EC 3.1.3.5). Catalysed by 5'-nucleotidase: Dmoj_GI15598, Dmoj_GI19339; 5'-nucleotidase: Dmoj_GI18582, Dmoj_GI18584, Dmoj_GI18585.
* Inosine <=> Hypoxanthine. Inosine + Orthophosphate <=> Hypoxanthine + alpha-D-Ribose 1-phosphate (R01863, EC 2.4.2.1). Catalysed by purine-nucleoside phosphorylase: Dmoj_GI12534.
* N6-(1,2-Dicarboxyethyl)-AMP => AMP. N6-(1,2-Dicarboxyethyl)-AMP <=> Fumarate + AMP (R01083, EC 4.3.2.2). Catalysed by adenylosuccinate lyase: Dmoj_GI13754.
* Adenine <=> Deoxyadenosine. Deoxyadenosine + Orthophosphate <=> Adenine + 2-Deoxy-D-ribose 1-phosphate (R02557, EC 2.4.2.1). Catalysed by purine-nucleoside phosphorylase: Dmoj_GI12534.
* dAMP <=> Deoxyadenosine. dAMP + H2O <=> Deoxyadenosine + Orthophosphate (R02088, EC 3.1.3.5). Catalysed by 5'-nucleotidase: Dmoj_GI15598, Dmoj_GI19339; 5'-nucleotidase: Dmoj_GI18582, Dmoj_GI18584, Dmoj_GI18585.
* Deoxyinosine <=> Hypoxanthine. Deoxyinosine + Orthophosphate <=> Hypoxanthine + 2-Deoxy-D-ribose 1-phosphate (R02748, EC 2.4.2.1). Catalysed by purine-nucleoside phosphorylase: Dmoj_GI12534.
* Adenosine <=> Adenine. Adenosine + Orthophosphate <=> Adenine + alpha-D-Ribose 1-phosphate (R01561, EC 2.4.2.1). Catalysed by purine-nucleoside phosphorylase: Dmoj_GI12534.
* Xanthosine 5'-phosphate => Xanthosine. Xanthosine 5'-phosphate + H2O <=> Xanthosine + Orthophosphate (R02719, EC 3.1.3.5). Catalysed by 5'-nucleotidase: Dmoj_GI15598, Dmoj_GI19339; 5'-nucleotidase: Dmoj_GI18582, Dmoj_GI18584, Dmoj_GI18585.
* Xanthosine <=> Xanthine. Xanthosine + Orthophosphate <=> Xanthine + alpha-D-Ribose 1-phosphate (R02297, EC 2.4.2.1). Catalysed by purine-nucleoside phosphorylase: Dmoj_GI12534.
* dGMP <=> Deoxyguanosine. dGMP + H2O <=> Deoxyguanosine + Orthophosphate (R01968, EC 3.1.3.5). Catalysed by 5'-nucleotidase: Dmoj_GI15598, Dmoj_GI19339; 5'-nucleotidase: Dmoj_GI18582, Dmoj_GI18584, Dmoj_GI18585.
* N6-Succino-2-amino-2'-deoxyadenylate => dZMP. N6-Succino-2-amino-2'-deoxyadenylate <=> dZMP + Fumarate (R12851, EC 4.3.2.2). Catalysed by adenylosuccinate lyase: Dmoj_GI13754.
* Deoxyguanosine <=> Guanine. Deoxyguanosine + Orthophosphate <=> Guanine + 2-Deoxy-D-ribose 1-phosphate (R01969, EC 2.4.2.1). Catalysed by purine-nucleoside phosphorylase: Dmoj_GI12534.
* ADP-ribose => D-Ribose 5-phosphate. ADP-ribose + H2O <=> AMP + D-Ribose 5-phosphate (R01054, EC 3.6.1.13). Catalysed by ADP-ribose diphosphatase: Dmoj_GI16714.
* alpha-D-Ribose 1-phosphate <=> D-Ribose 5-phosphate (R01057, EC 5.4.2.2, 5.4.2.7). Catalysed by phosphoglucomutase: Dmoj_GI16688, Dmoj_GI19724, Dmoj_GI21114; phosphoglucomutase / phosphopentomutase: Dmoj_GI21021.

## Other genes on the map
* Dmoj_GI12077: uncharacterized protein, isoform
* Dmoj_GI22836: uncharacterized protein, isoform
* Dmoj_GI13543: uncharacterized protein, isoform
* Dmoj_GI12006: uncharacterized protein, isoform

## Modules complete in this genome
* De novo purine biosynthesis, PRPP + glutamine => IMP (M00048)
* Adenine ribonucleotide biosynthesis, IMP => ADP,ATP (M00049)
* Guanine ribonucleotide biosynthesis, IMP => GDP,GTP (M00050)
* Deoxyribonucleotide biosynthesis, ADP/GDP/CDP/UDP => dATP/dGTP/dCTP/dUTP (M00053)
* Guanine ribonucleotide degradation, GMP => Urate (M00959)
* Adenine ribonucleotide degradation, AMP => Urate (M00958)
